Coenzyme A biosynthesis in Haloterrigena alkaliphila

Class: Cofactor biosynthesis. Proteins placed by automatic annotation (unreviewed entries).

Sub-pathway: CoA from (R)-pantothenate
Step 3 of 5: phosphopantothenoylcysteine decarboxylase (EC 4.1.1.36); phosphopantothenate--cysteine ligase (CTP) (EC 6.3.2.5). Genes: coaBC (J0X25_11520, A0A8A2VBE5)
  N-[(R)-4-phosphopantothenoyl]-L-cysteine + H(+) = (R)-4'-phosphopantetheine + CO2 [RHEA:16793]
  (R)-4'-phosphopantothenate + L-cysteine + CTP = N-[(R)-4-phosphopantothenoyl]-L-cysteine + CMP + diphosphate + H(+) [RHEA:19397]
Step 4 of 5: pantetheine-phosphate adenylyltransferase (EC 2.7.7.3). Genes: coaD (J0X25_00405, A0A8A2VBQ1)
  (R)-4'-phosphopantetheine + ATP + H(+) = 3'-dephospho-CoA + diphosphate [RHEA:19801]

Not placed at a step:
Member: 3-methyl-2-oxobutanoate hydroxymethyltransferase (EC 2.1.2.11). Genes: panB (J0X25_18555, A0A8A2VG43)
  (6R)-5,10-methylene-5,6,7,8-tetrahydrofolate + 3-methyl-2-oxobutanoate + H2O = 2-dehydropantoate + (6S)-5,6,7,8-tetrahydrofolate [RHEA:11824]
Member: aspartate 1-decarboxylase (EC 4.1.1.11). Genes: mfnA (J0X25_11200, A0A8A2VC44)
  L-aspartate + H(+) = beta-alanine + CO2 [RHEA:19497]
Member: 4-phosphopantoate--beta-alanine ligase (EC 6.3.2.36). Genes: J0X25_01575 (A0A8A2VCA4)
  (R)-4-phosphopantoate + beta-alanine + ATP = (R)-4'-phosphopantothenate + AMP + diphosphate + H(+) [RHEA:27930]
Member: pantoate kinase (EC 2.7.1.169). Genes: J0X25_01600 (A0A8A2VH43)
  (R)-pantoate + ATP = (R)-4-phosphopantoate + ADP + H(+) [RHEA:28246]
Member: GTP-dependent dephospho-CoA kinase (EC 2.7.1.237). Genes: J0X25_04995 (A0A8A2VIW2)
  3'-dephospho-CoA + GTP = GDP + CoA + H(+) [RHEA:61156]
Member: 2-dehydropantoate 2-reductase (EC 1.1.1.169). Genes: J0X25_06270 (A0A8A2VES4)
  (R)-pantoate + NAD(+) = 2-dehydropantoate + NADH + H(+) [RHEA:61292]
  (R)-pantoate + NADP(+) = 2-dehydropantoate + NADPH + H(+) [RHEA:16233]
